Pathway: Cobalamin transport and metabolism - Rhodophyticola porphyridii
KEGG pathway rpoh04980
Organism: Rhodophyticola porphyridii (Prokaryotes > Bacteria > Alphaproteobacteria > Rhodophyticola)
Derived from the reference map by orthology, which does not show that the pathway is active here.
Only part of this genome's gene assignments is listed here.
Class: Organismal Systems > Digestive system

Interactions and regulation (reference wiring, genes placed by orthology)
* Cobamide coenzyme activates scpA.
* Cobamide coenzyme binds meaB.
* meaB binds scpA.

Genes
* scpA (ABWH90_11365): methylmalonyl-CoA mutase [K01847; EC 5.4.99.2]
* meaB (ABWH90_11685): GTPase [K07588; EC 3.6.5.-]
